Organism: Camptotheca acuminata
Source: CacuminataCyc enzyme list, placed on PMN pathways by enzyme name (computationally predicted pathway/genome database)

Steps:
1. a long-chain fatty acid + coenzyme A + ATP => a long-chain fatty acyl-CoA + diphosphate + AMP (EC 6.2.1.3)
   enzyme: Very long-chain acyl-CoA synthetase, encoded by CACGENE13584, CACGENE16643, CACGENE17824, CACGENE00567, CACGENE19210, CACGENE19362, CACGENE20805, CACGENE21213, CACGENE21536, CACGENE21687, CACGENE22232, CACGENE02859, CACGENE03037, CACGENE24141, CACGENE04847

Genes (15): CACGENE13584, CACGENE16643, CACGENE17824, CACGENE00567, CACGENE19210, CACGENE19362, CACGENE20805, CACGENE21213, CACGENE21536, CACGENE21687, CACGENE22232, CACGENE02859, CACGENE03037, CACGENE24141, CACGENE04847

The pathway described above is: long-chain fatty acid activation

Identifier: PWY-5143
Synonyms: long-chain acyl-CoA synthetase pathway
Pathway class: Metabolite Activation; Fatty Acid and Lipid Biosynthesis
Evidence in the reference record: experimental

Summary (from the reference record of this pathway):
Acyl-CoA synthetases (ACS) are important in intracellular movements of fatty acids. Intracellular membranes are generally barriers of acyl-CoAs, thus fatty acid transport involves the generation of free fatty acids and subsequent activation to acyl-CoAs after crossing the membrane. Acyl-CoAs are substrates for the biosynthesis of seed storage lipids, membrane lipids, wax, cutin and suberin. In plant cells, ACS activity has been detected in plastids, oil bodies, peroxisomes, mitochondria, and the ER. The Arabidopsis genome has nine functional genes encoding acyl-CoA synthetase[PMID 12177484]. Genetic and biochemical evidence have sorted physiological roles for some of them. The plastidial LACS9 contributes to the activation of de novo synthesized fatty acids during their exporting from the chloroplast[PMID 12177483]. LACS6 and LACS7 are peroxisome-localized and are involved in fatty acids beta-oxidation (fatty acid β-oxidation II (peroxisome)) in the peroxisome[PMID 12366803]. LACS2 is required for cutin biosynthesis (cutin biosynthesis). LACS2 was shown to activate the cutin monomer 16-hydroxypalmitate[PMID 14973169]. The resulted 16-hydroxypalmitoyl-CoA is a substrate for the second hydroxylation to yield another cutin monomer 10,16-dihydroxypalmitate.
